D-tagatose 6-phosphate degradation in Xenorhabdus poinarii G6

Class: Carbohydrate metabolism. Proteins placed by automatic annotation (unreviewed entries).

Other members. Genes: kbaY (XPG1_0601, A0A068R053), kbaZ (XPG1_0595, A0A068R2D7)
